Gut microbiome atlas model msp_1886: Valine, leucine and isoleucine degradation
Organism: Atopobiaceae sp1 (metagenomic species pangenome msp_1886)
3 reactions.
The model file names no subsystems; reactions are grouped by the subsystem or pathway that their identifiers have in BiGG, VMH, KEGG or MetaCyc, so a group may be only a fragment of its pathway.

1. L-Leucine:2-oxoglutarate aminotransferase (rxn00806), EC 2.6.1.42, 2.6.1.6, 2.6.1.67
   2-Oxoglutarate + L-Leucine <=> L-Glutamate + 4MOP  (cytosol)

2. L-Valine:2-oxoglutarate aminotransferase (rxn00903), EC 2.6.1.42, 2.6.1.6
   2-Oxoglutarate + L-Valine <=> L-Glutamate + 3-Methyl-2-oxobutanoate  (cytosol)

3. L-Isoleucine:2-oxoglutarate aminotransferase (rxn01575), EC 2.6.1.42
   2-Oxoglutarate + L-Isoleucine <=> L-Glutamate + 3MOP  (cytosol)